MapMan bin: Vesicle trafficking > exocytic trafficking > Exocyst complex > component SEC3
Species: Manihot esculenta
Database: MapMan bin assignment (MapMan store resource 540)
Identifier: 22.4.1.2
Parent bin: Vesicle trafficking > exocytic trafficking > Exocyst complex

Genes assigned to this bin (1):
- LOC110606698 (exocyst complex component SEC3A)
